Pyridoxamine anabolism

Organism: Avena sativa
Source: Plant Reactome R-ASA-1119303

Inferred computationally, by protein orthology, from the curated rice pathway; names of forms and residue numbers follow that pathway's proteins.

Part of: Cofactor biosyntheses

Steps:

1. Pyridoxal kinase
Reaction: ATP + PXL → ADP + PXLP
Compartment: cytosol
Catalyst: Homologues of pyridoxal kinase (LOC_OS12G40830.1), pyridoxal kinase activity (EC 2.7.1.35)
Where:
  PXL = pyridoxal
  PXLP = pyridoxal 5'-phosphate(2-)
  Homologues of pyridoxal kinase (LOC_OS12G40830.1) = any of AVESA.00001b.r3.7Cg0002854, AVESA.00001b.r3.5Dg0000665, AVESA.00001b.r3.5Ag0001092

Participating genes (3): AVESA.00001b.r3.5Ag0001092, AVESA.00001b.r3.5Dg0000665, AVESA.00001b.r3.7Cg0002854